DTDP-L-rhamnose biosynthesis in Corynebacterium phocae

Class: Carbohydrate biosynthesis. Proteins placed by automatic annotation (unreviewed entries).

Other members. Genes: CPHO_01280 (A0A1L7D101)
